Pathway: Lysine biosynthesis - Bordetella trematum
KEGG pathway btrm00300
Organism: Bordetella trematum (Prokaryotes > Bacteria > Betaproteobacteria > Bordetella)
Genes are placed on KEGG's reference pathway by orthology. The organism may not use every step.
Only part of this genome's gene assignments is listed here.
Class: Metabolism > Amino acid metabolism

[Lysine biosynthesis, succinyl-DAP pathway, aspartate => lysine (module M00016, complete in this genome)]
1) L-Aspartate => 4-Phospho-L-aspartate. ATP + L-Aspartate <=> ADP + 4-Phospho-L-aspartate (R00480, EC 2.7.2.4). Catalysed by aspartate kinase: ask (SAMEA390648700054).
2) 4-Phospho-L-aspartate => L-Aspartate 4-semialdehyde. L-Aspartate 4-semialdehyde + Orthophosphate + NADP+ <=> 4-Phospho-L-aspartate + NADPH + H+ (R02291, EC 1.2.1.11). Catalysed by aspartate-semialdehyde dehydrogenase: asd (SAMEA390648703945).
3) L-Aspartate 4-semialdehyde => (2S,4S)-4-Hydroxy-2,3,4,5-tetrahydrodipicolinate. L-Aspartate 4-semialdehyde + Pyruvate <=> (2S,4S)-4-Hydroxy-2,3,4,5-tetrahydrodipicolinate + H2O (R10147, EC 4.3.3.7). Catalysed by 4-hydroxy-tetrahydrodipicolinate synthase: dapA2_1 (SAMEA390648700086), dapA1 (SAMEA390648701349), dapA4 (SAMEA390648701667), dapA (SAMEA390648702958).
4) (2S,4S)-4-Hydroxy-2,3,4,5-tetrahydrodipicolinate => 2,3,4,5-Tetrahydrodipicolinate. 2,3,4,5-Tetrahydrodipicolinate + NAD+ + H2O <=> (2S,4S)-4-Hydroxy-2,3,4,5-tetrahydrodipicolinate + NADH + H+ (R04198, EC 1.17.1.8). Catalysed by 4-hydroxy-tetrahydrodipicolinate reductase: dapB (SAMEA390648700257). Alternatively: 2,3,4,5-Tetrahydrodipicolinate + NADP+ + H2O <=> (2S,4S)-4-Hydroxy-2,3,4,5-tetrahydrodipicolinate + NADPH + H+ (R04199, EC 1.17.1.8). Catalysed by 4-hydroxy-tetrahydrodipicolinate reductase: dapB.
5) 2,3,4,5-Tetrahydrodipicolinate => N-Succinyl-2-L-amino-6-oxoheptanedioate. Succinyl-CoA + 2,3,4,5-Tetrahydrodipicolinate + H2O <=> CoA + N-Succinyl-2-L-amino-6-oxoheptanedioate (R04365, EC 2.3.1.117). Catalysed by 2,3,4,5-tetrahydropyridine-2,6-dicarboxylate N-succinyltransferase: dapD (SAMEA390648702775).
6) N-Succinyl-2-L-amino-6-oxoheptanedioate <=> N-Succinyl-LL-2,6-diaminoheptanedioate. N-Succinyl-LL-2,6-diaminoheptanedioate + 2-Oxoglutarate <=> N-Succinyl-2-L-amino-6-oxoheptanedioate + L-Glutamate (R04475, EC 2.6.1.17). Catalysed by acetylornithine/N-succinyldiaminopimelate aminotransferase: argD (SAMEA390648701155); N-succinyldiaminopimelate aminotransferase: dapC (SAMEA390648702776).
7) N-Succinyl-LL-2,6-diaminoheptanedioate => LL-2,6-Diaminoheptanedioate. N-Succinyl-LL-2,6-diaminoheptanedioate + H2O <=> Succinate + LL-2,6-Diaminoheptanedioate (R02734, EC 3.5.1.18). Catalysed by succinyl-diaminopimelate desuccinylase: dapE_1 (SAMEA390648702035), dapE_2 (SAMEA390648702774).
8) LL-2,6-Diaminoheptanedioate <=> meso-2,6-Diaminoheptanedioate (R02735, EC 5.1.1.7). Catalysed by diaminopimelate epimerase: dapF (SAMEA390648701396).
9) meso-2,6-Diaminoheptanedioate => L-Lysine. meso-2,6-Diaminoheptanedioate <=> L-Lysine + CO2 (R00451, EC 4.1.1.20). Catalysed by diaminopimelate decarboxylase: lysA (SAMEA390648701298).

[Further reactions]
  2-Oxoadipate <=> L-2-Aminoadipate. L-2-Aminoadipate + 2-Oxoglutarate <=> 2-Oxoadipate + L-Glutamate (R01939, EC 2.6.1.39). Catalysed by 2-aminoadipate transaminase: lysN_1 (SAMEA390648701347), lysN_2 (SAMEA390648701441).
  L-2-Amino-6-oxoheptanedioate <=> meso-2,6-Diaminoheptanedioate. meso-2,6-Diaminoheptanedioate + NADP+ + H2O <=> L-2-Amino-6-oxoheptanedioate + Ammonia + NADPH + H+ (R02755, EC 1.4.1.16). Catalysed by diaminopimelate dehydrogenase: ddh (SAMEA390648702348).
  meso-2,6-Diaminoheptanedioate => UDP-N-acetylmuramoyl-L-alanyl-gamma-D-glutamyl-meso-2,6-diaminopimelate. ATP + UDP-N-acetylmuramoyl-L-alanyl-D-glutamate + meso-2,6-Diaminoheptanedioate <=> ADP + Orthophosphate + UDP-N-acetylmuramoyl-L-alanyl-gamma-D-glutamyl-meso-2,6-diaminopimelate (R02788, EC 6.3.2.13). Catalysed by MurE/MurF fusion protein: murE (SAMEA390648700553).
  UDP-N-acetylmuramoyl-L-alanyl-gamma-D-glutamyl-meso-2,6-diaminopimelate => UDP-N-acetylmuramoyl-L-alanyl-D-glutamyl-6-carboxy-L-lysyl-D-alanyl-D-alanine. ATP + UDP-N-acetylmuramoyl-L-alanyl-gamma-D-glutamyl-meso-2,6-diaminopimelate + D-Alanyl-D-alanine <=> ADP + Orthophosphate + UDP-N-acetylmuramoyl-L-alanyl-D-glutamyl-6-carboxy-L-lysyl-D-alanyl-D-alanine (R04617, EC 6.3.2.10). Catalysed by MurE/MurF fusion protein: murE.
  L-Homoserine <=> L-Aspartate 4-semialdehyde. L-Homoserine + NAD+ <=> L-Aspartate 4-semialdehyde + NADH + H+ (R01773, EC 1.1.1.3). Catalysed by homoserine dehydrogenase: hom (SAMEA390648703721).
  L-Homoserine <=> L-Aspartate 4-semialdehyde. L-Homoserine + NADP+ <=> L-Aspartate 4-semialdehyde + NADPH + H+ (R01775, EC 1.1.1.3). Catalysed by homoserine dehydrogenase: hom.

[Modules complete in this genome]
  Lysine biosynthesis, DAP dehydrogenase pathway, aspartate => lysine (M00526)
  Lysine biosynthesis, succinyl-DAP pathway, aspartate => lysine (M00016)
